EMBL GEMs Salinicoccus albus DSM 19776 YIM Y21: Glycolysis / Gluconeogenesis
Organism: Salinicoccus albus DSM 19776 YIM Y21
19 reactions and 27 genes.
The model file names no subsystems; reactions are grouped by the subsystem or pathway that their identifiers have in BiGG, VMH, KEGG or MetaCyc, so a group may be only a fragment of its pathway.

reaction | equation | compartment | EC | gene rule | PMID
ALCD2y: Alcohol dehydrogenase (ethanol, NADP) | Ethanol + Nicotinamide adenine dinucleotide phosphate <=> Acetaldehyde + H+ + Nicotinamide adenine dinucleotide phosphate - reduced | cytosol | 1.1.1.1, 1.1.1.184, 1.1.1.2 | WP_020006965.1 | -
ENO: Enolase | D-Glycerate 2-phosphate <=> H2O + Phosphoenolpyruvate | cytosol | 4.2.1.11 | WP_026366346.1 | -
PYK: Pyruvate kinase | ADP + H+ + Phosphoenolpyruvate => ATP + Pyruvate | cytosol | 2.7.1.40 | WP_020006809.1 or WP_020007531.1 | -
PDH: Pyruvate dehydrogenase | Coenzyme A + Nicotinamide adenine dinucleotide + Pyruvate => Acetyl-CoA + CO2 + Nicotinamide adenine dinucleotide - reduced | cytosol | 2.3.1.12 | (WP_020008779.1 and WP_020008780.1 and WP_020008781.1) or (WP_020008779.1 and WP_020008780.1 and WP_020008781.1 and WP_020008782.1) | -
GCCc: Glycine-cleavage complex | Nicotinamide adenine dinucleotide + Dihydrolipolprotein => H+ + Nicotinamide adenine dinucleotide - reduced + Lipoylprotein | cytosol | 1.8.1.4 | WP_020008382.1 or WP_020008779.1 | -
PGM: Phosphoglycerate mutase | D-Glycerate 2-phosphate <=> 3-Phospho-D-glycerate | cytosol | 5.4.2.12 | WP_020006748.1 or WP_020007875.1 | -
PGK: Phosphoglycerate kinase | 3-Phospho-D-glycerate + ATP <=> 3-Phospho-D-glyceroyl phosphate + ADP | cytosol | 2.7.2.3 | WP_020007877.1 | -
GAPD: Glyceraldehyde-3-phosphate dehydrogenase | Glyceraldehyde 3-phosphate + Nicotinamide adenine dinucleotide + Phosphate <=> 3-Phospho-D-glyceroyl phosphate + H+ + Nicotinamide adenine dinucleotide - reduced | cytosol | 1.2.1.59 | WP_020007540.1 or WP_020007878.1 | -
GAPDi_nadp: Glyceraldehyde-3-phosphate dehydrogenase (NAD(P)+) (phosphorylating) | 3-Phospho-D-glyceroyl phosphate + H+ + Nicotinamide adenine dinucleotide phosphate - reduced => Glyceraldehyde 3-phosphate + Nicotinamide adenine dinucleotide phosphate + Phosphate | cytosol | 1.2.1.59 | WP_020007540.1 | -
FBA: Fructose-bisphosphate aldolase | D-Fructose 1,6-bisphosphate <=> Dihydroxyacetone phosphate + Glyceraldehyde 3-phosphate | cytosol | 4.1.2.13 | WP_020006770.1 | -
TPI: Triose-phosphate isomerase | Dihydroxyacetone phosphate <=> Glyceraldehyde 3-phosphate | cytosol | 5.3.1.1 | WP_020007876.1 | -
FBP: Fructose-bisphosphatase | D-Fructose 1,6-bisphosphate + H2O => D-Fructose 6-phosphate + Phosphate | cytosol | 3.1.3.11 | WP_020006556.1 | -
PFK: Phosphofructokinase | ATP + D-Fructose 6-phosphate => ADP + D-Fructose 1,6-bisphosphate + H+ | cytosol | 2.7.1.11 | WP_020007530.1 or WP_020008183.1 | -
PGI: Glucose-6-phosphate isomerase | D-Glucose 6-phosphate <=> D-Fructose 6-phosphate | cytosol | 5.3.1.9 | WP_020007796.1 | -
G6PP: Glucose-6-phosphate phosphatase | D-Glucose 6-phosphate + H2O => D-Glucose + Phosphate | cytosol | 3.1.3.9 | WP_020006712.1 or WP_020007785.1 | -
HEX1: Hexokinase (D-glucose:ATP) | ATP + D-Glucose => ADP + D-Glucose 6-phosphate + H+ | cytosol | 2.7.1.2 | WP_020007899.1 or WP_020007946.1 or WP_020008421.1 | -
GLCP: Glycogen phosphorylase | Glycogen + Phosphate => D-Glucose 1-phosphate | cytosol | - | - | -
GLGC: Glucose-1-phosphate adenylyltransferase | ATP + D-Glucose 1-phosphate + H+ => ADPglucose + Diphosphate | cytosol | 2.7.7.27 | WP_020007736.1 | -
GLCS1: Glycogen synthase (ADPGlc) | ADPglucose => ADP + Glycogen + H+ | cytosol | 2.4.1.21 | WP_020008327.1 | -